methylerythritol phosphate pathway I

Organism: Ananas comosus
Source: PineappleCyc enzyme list, placed on PMN pathways by enzyme name (computationally predicted pathway/genome database)

Identifier: NONMEVIPP-PWY
Synonyms: nonmevalonate isopentenyl diphosphate biosynthesis; methylerythritol phosphate degradation; MEP degradation; deoxyxylulose phosphate pathway; DOXP pathway; Rohmer pathway; isopentenyl diphosphate biosynthesis -- mevalonate-independent; nonmevalonate isoprenoid pathway; MEP pathway
Pathway class: Methylerythritol Phosphate Pathways
Part of: superpathway of geranylgeranyl diphosphate biosynthesis II (via MEP)
Linked pathways: 3-methylbut-3-en-1-yl diphosphate -> geranyl diphosphate biosynthesis -> Polyprenyl Biosynthesis; prenyl diphosphate -> geranyl diphosphate biosynthesis; D-glyceraldehyde 3-phosphate -> Glycolysis; pyruvate -> Glycolysis
Evidence in the reference record: experimental

Summary (from the reference record of this pathway):
General Information: The biosynthesis of isopentenyl diphosphate (IPP) occurs via two distinct routes: the mevalonate pathway I (MVA pathway) and the methylerythritol phosphate pathway I (MEP pathway, this pathway). In the former, IPP is synthesized from the condensation of three acetyl-CoA molecules; in contrast, in the MEP pathway IPP is synthesized via the condensation of pyruvate and D-glyceraldehyde 3-phosphate. For many years, the MVA pathway was considered to be the sole source of IPP in all living organisms, however, several inconsistencies led to the discovery of the MEP pathway in bacteria and plants. In plants the MVA pathway is located in the cytosol whilst the MEP pathway is found in plastids. In addition to the plastids of plants, the MEP pathway is present in many bacteria. However, it is not present in mammals.

Steps:
1. H+ + pyruvate + D-glyceraldehyde 3-phosphate => 1-deoxy-D-xylulose 5-phosphate + CO2 (EC 2.2.1.7; DXS-RXN)
   enzyme: 1-deoxy-D-xylulose-5-phosphate synthase, encoded by Aco017444, Aco014946, Aco009768
2. 1-deoxy-D-xylulose 5-phosphate + NADPH + H+ => 2-C-methyl-D-erythritol 4-phosphate + NADP+ (EC 1.1.1.267; DXPREDISOM-RXN)
   enzyme: 1-deoxy-D-xylulose 5-phosphate reductoisomerase, encoded by Aco017444, Aco016409
3. H+ + 2-C-methyl-D-erythritol 4-phosphate + CTP => 4-(cytidine 5'-diphospho)-2-C-methyl-D-erythritol + diphosphate (EC 2.7.7.60; 2.7.7.60-RXN)
   enzyme: 2-C-methyl-D-erythritol 4-phosphate cytidylyltransferase, encoded by Aco011346
4. 4-(cytidine 5'-diphospho)-2-C-methyl-D-erythritol + ATP => H+ + 2-phospho-4-(cytidine 5'-diphospho)-2-C-methyl-D-erythritol + ADP (EC 2.7.1.148; 2.7.1.148-RXN)
   enzyme: 4-(cytidine 5'-diphospho)-2-C-methyl-D-erythritol kinase, encoded by Aco007244
5. 2-phospho-4-(cytidine 5'-diphospho)-2-C-methyl-D-erythritol => 2-C-methyl-D-erythritol-2,4-cyclodiphosphate + CMP (EC 4.6.1.12; RXN0-302)
   enzyme: 2-C-methyl-D-erythritol 2,4-cyclodiphosphate synthase, encoded by Aco015513, Aco018044
6. 2-C-methyl-D-erythritol-2,4-cyclodiphosphate + a reduced flavodoxin => (E)-4-hydroxy-3-methylbut-2-en-1-yl diphosphate + an oxidized flavodoxin + H2O + H+ (EC 1.17.7.3; RXN-15878)
   no enzyme is linked to this step in the database
7. (E)-4-hydroxy-3-methylbut-2-en-1-yl diphosphate + 2 reduced ferredoxin [iron-sulfur] cluster + 2 H+ => 3-methylbut-3-en-1-yl diphosphate + 2 oxidized ferredoxin [iron-sulfur] cluster + H2O (EC 1.17.7.4; ISPH2-RXN)
   enzyme: isopentenyl-diphosphate:NAD(P)+ oxidoreductase, encoded by Aco013330
8. 3-methylbut-3-en-1-yl diphosphate <=> prenyl diphosphate (EC 5.3.3.2; IPPISOM-RXN)
   enzyme: isopentenyl-diphosphate Delta-isomerase, encoded by Aco030033, Aco027597
9. (E)-4-hydroxy-3-methylbut-2-en-1-yl diphosphate + 2 reduced ferredoxin [iron-sulfur] cluster + 2 H+ => prenyl diphosphate + 2 oxidized ferredoxin [iron-sulfur] cluster + H2O (EC 1.17.7.4; RXN0-884)
   enzyme: dimethylallyl-diphosphate:NAD(P)+ oxidoreductase, encoded by Aco013330
   follows step 6

Genes (11): Aco017444, Aco014946, Aco009768, Aco016409, Aco011346, Aco007244, Aco015513, Aco018044, Aco013330, Aco030033, Aco027597
